Ligand: mfng
Organism: Danio rerio
Protein name: Beta-1,3-N-acetylglucosaminyltransferase manic fringe

Receptors in cell-cell communication lists:
notch2: listed by ConnectomeDB2025; inferred from the human pair; PMID 11346656